Nucleotide Salvage Pathway in Thalassobacter stenotrophicus CECT 5294
Subsystem of EMBL GEMs Thalassobacter stenotrophicus CECT 5294, a genome-scale metabolic model of Thalassobacter stenotrophicus CECT 5294. It holds 94 reactions and 50 genes.
The model file names no subsystems; reactions are grouped by the subsystem or pathway that their identifiers have in BiGG, VMH, KEGG or MetaCyc, so a group may be only a fragment of its pathway.

1. Adenylate kinase, EC 2.7.4.3
   AMP + ATP ⇌ 2 ADP  (cytosol)
   Genes: WP_058122565.1 or WP_058124614.1

2. Adentylate kinase (GTP), EC 2.7.4.4
   AMP + GTP ⇌ ADP + GDP  (cytosol)
   Genes: WP_058122565.1 or WP_058124614.1

3. Adenylate cyclase, EC 4.6.1.1
   ATP → CAMP + Diphosphate  (cytosol)

4. 3',5'-cyclic-nucleotide phosphodiesterase, EC 3.1.4.53
   CAMP + H2O → AMP + H+  (cytosol)
   Genes: WP_058122247.1 or WP_058124120.1

5. AMP nucleosidase, EC 3.2.2.4
   AMP + H2O → Adenine + Alpha-D-Ribose 5-phosphate  (cytosol)
   Genes: WP_038004050.1

6. Adenine deaminase, EC 3.5.4.2
   Adenine + H+ + H2O → Hypoxanthine + Ammonium  (cytosol)
   Genes: WP_058124322.1

7. Hypoxanthine dehydrogenase, EC 1.17.1.4
   H2O + Hypoxanthine + Nicotinamide adenine dinucleotide → H+ + Nicotinamide adenine dinucleotide - reduced + Xanthine  (cytosol)
   Genes: WP_058124470.1 and WP_058124471.1

8. Purine-nucleoside phosphorylase (Xanthosine), EC 2.4.2.1
   Phosphate + Xanthosine ⇌ Alpha-D-Ribose 1-phosphate + Xanthine  (cytosol)
   Genes: WP_058124328.1 or WP_058124342.1

9. Purine-nucleoside phosphorylase (Adenosine), EC 2.4.2.1
   Adenosine + Phosphate ⇌ Adenine + Alpha-D-Ribose 1-phosphate  (cytosol)
   Genes: WP_058124328.1 or WP_058124342.1

10. Adenine phosphoribosyltransferase, EC 2.4.2.8
   Adenine + 5-Phospho-alpha-D-ribose 1-diphosphate → AMP + Diphosphate  (cytosol)
   Genes: WP_058124567.1

11. Purine-nucleoside phosphorylase (Deoxyadenosine), EC 2.4.2.1
   Deoxyadenosine + Phosphate ⇌ 2-Deoxy-D-ribose 1-phosphate + Adenine  (cytosol)
   Genes: WP_058124328.1 or WP_058124342.1

12. Deoxyuridine phosphorylase, EC 2.4.2.4
   Deoxyuridine + Phosphate ⇌ 2-Deoxy-D-ribose 1-phosphate + Uracil  (cytosol)
   Genes: WP_058123994.1 or WP_058124328.1 or WP_058124342.1

13. Purine-nucleoside phosphorylase (Deoxyguanosine), EC 2.4.2.4
   Deoxyguanosine + Phosphate ⇌ 2-Deoxy-D-ribose 1-phosphate + Guanine  (cytosol)
   Genes: WP_058124328.1 or WP_058124342.1

14. Purine-nucleoside phosphorylase (Deoxyinosine), EC 2.4.2.4
   Deoxyinosine + Phosphate ⇌ 2-Deoxy-D-ribose 1-phosphate + Hypoxanthine  (cytosol)
   Genes: WP_058124328.1 or WP_058124342.1

15. Thymidine phosphorylase, EC 2.4.2.4
   Phosphate + Thymidine ⇌ 2-Deoxy-D-ribose 1-phosphate + Thymine  (cytosol)
   Genes: WP_058123994.1

16. Hypoxanthine phosphoribosyltransferase (Hypoxanthine), EC 2.4.2.8
   Hypoxanthine + 5-Phospho-alpha-D-ribose 1-diphosphate → IMP + Diphosphate  (cytosol)
   Genes: WP_038003493.1 or WP_058122661.1

17. Purine-nucleoside phosphorylase (Inosine), EC 2.4.2.15
   Inosine + Phosphate ⇌ Hypoxanthine + Alpha-D-Ribose 1-phosphate  (cytosol)
   Genes: WP_058124328.1 or WP_058124342.1

18. Purine-nucleoside phosphorylase (Guanosine), EC 2.4.2.15
   Guanosine + Phosphate ⇌ Guanine + Alpha-D-Ribose 1-phosphate  (cytosol)
   Genes: WP_058124328.1 or WP_058124342.1

19. Guanine deaminase, EC 3.5.4.3
   Guanine + H+ + H2O → Ammonium + Xanthine  (cytosol)
   Genes: WP_058124643.1

20. Xanthine dehydrogenase, EC 1.17.1.4
   H2O + Nicotinamide adenine dinucleotide + Xanthine → H+ + Nicotinamide adenine dinucleotide - reduced + Urate  (cytosol)
   Genes: WP_058122646.1 or (WP_058124470.1 and WP_058124471.1)

21. Xanthine phosphoribosyltransferase, EC 2.4.2.8
   5-Phospho-alpha-D-ribose 1-diphosphate + Xanthine → Diphosphate + Xanthosine 5'-phosphate  (cytosol)
   Genes: WP_038003493.1

22. 5'-nucleotidase (XMP), EC 3.1.3.5
   H2O + Xanthosine 5'-phosphate → Phosphate + Xanthosine  (cytosol)
   Genes: WP_058124116.1

23. Xanthosine hydrolase, EC 3.2.2.1
   H2O + Xanthosine → D-Ribose + Xanthine  (cytosol)
   Genes: WP_058123846.1

24. Guanine phosphoribosyltransferase, EC 2.4.2.8
   Guanine + 5-Phospho-alpha-D-ribose 1-diphosphate → GMP + Diphosphate  (cytosol)
   Genes: WP_038003493.1 or WP_058122661.1

25. Guanylate kinase (GMP:ATP), EC 2.7.4.8
   ATP + GMP ⇌ ADP + GDP  (cytosol)
   Genes: WP_058123764.1

26. 5'-nucleotidase (GMP), EC 3.1.3.5
   GMP + H2O → Guanosine + Phosphate  (cytosol)
   Genes: WP_058124116.1

27. Guanosine kinase, EC 2.7.1.73
   ATP + Guanosine → ADP + GMP + H+  (cytosol)
   Genes: WP_058124391.1

28. Uracil phosphoribosyltransferase, EC 2.4.2.9
   5-Phospho-alpha-D-ribose 1-diphosphate + Uracil → Diphosphate + UMP  (cytosol)
   Genes: WP_058123991.1

29. 5'-nucleotidase (UMP), EC 3.1.3.5
   H2O + UMP → Phosphate + Uridine  (cytosol)
   Genes: WP_058124116.1

30. Uridine kinase  ATPUridine, EC 2.7.1.48
   ATP + Uridine → ADP + H+ + UMP  (cytosol)
   Genes: WP_058124107.1

31. UMP kinase, EC 2.7.4.4
   ATP + UMP ⇌ ADP + UDP  (cytosol)
   Genes: WP_038003203.1 or WP_058123954.1

32. Uridine kinase (GTP:Uridine), EC 2.7.1.48
   GTP + Uridine → GDP + H+ + UMP  (cytosol)
   Genes: WP_058124107.1

33. ATP amine hydrolysis (spontaneous), EC 3.5.4.18
   ATP + H+ + H2O → ITP + Ammonium  (cytosol)
   Genes: none (spontaneous)

34. Adentylate kinase (ITP)
   AMP + ITP ⇌ ADP + IDP  (cytosol)
   Genes: WP_058122565.1 or WP_058124614.1

35. Nucleoside-triphosphatase (ITP), EC 3.6.1.5
   H2O + ITP → H+ + IDP + Phosphate  (cytosol)
   Genes: WP_058122561.1

36. Nucleoside triphosphate pyrophosphorylase (itp), EC 3.6.1.8
   H2O + ITP → H+ + IMP + Diphosphate  (cytosol)
   Genes: WP_058123523.1

37. Cytosine deaminase, EC 3.5.4.1
   Cytosine + H+ + H2O → Ammonium + Uracil  (cytosol)
   Genes: WP_058124805.1

38. Cytidylate kinase (CMP), EC 2.7.4.25
   ATP + CMP ⇌ ADP + CDP  (cytosol)
   Genes: WP_058123954.1

39. Nucleoside-diphosphate kinase (ATP:CDP), EC 2.7.4.6
   ATP + CDP ⇌ ADP + CTP  (cytosol)
   Genes: WP_038006416.1 or WP_058122565.1

40. Nucleoside-triphosphatase (CTP), EC 3.6.1.5
   CTP + H2O → CDP + H+ + Phosphate  (cytosol)
   Genes: WP_058122561.1

41. Ribonucleoside-diphosphate reductase (CDP), EC 1.17.4.1
   CDP + Reduced thioredoxin → DCDP + H2O + Oxidized thioredoxin  (cytosol)
   Genes: WP_038005607.1 or WP_038007616.1 or WP_058123885.1 or WP_058124485.1

42. Cytidylate kinase (dCMP), EC 2.7.4.25
   ATP + DCMP ⇌ ADP + DCDP  (cytosol)
   Genes: WP_058123954.1

43. Nucleoside-diphosphate kinase (ATP:dCDP), EC 2.7.4.6
   ATP + DCDP ⇌ ADP + DCTP  (cytosol)
   Genes: WP_038006416.1 or WP_058122565.1

44. Nucleoside triphosphate pyrophosphorylase (dctp), EC 3.6.1.65
   DCTP + H2O → DCMP + H+ + Diphosphate  (cytosol)
   Genes: WP_058123202.1 or WP_058123845.1 or WP_058124075.1

45. 5'-nucleotidase (dCMP), EC 3.1.3.89
   DCMP + H2O → Deoxycytidine + Phosphate  (cytosol)
   Genes: WP_058124116.1

46. Deoxycytidine deaminase, EC 3.5.4.5
   Deoxycytidine + H+ + H2O → Deoxyuridine + Ammonium  (cytosol)
   Genes: WP_058123995.1

47. Deoxyuridine kinase (ATP:Deoxyuridine), EC 2.7.1.21
   ATP + Deoxyuridine → ADP + DUMP + H+  (cytosol)
   Genes: WP_058124553.1

48. 5'-nucleotidase (dUMP), EC 3.1.3.89
   DUMP + H2O → Deoxyuridine + Phosphate  (cytosol)
   Genes: WP_058124116.1

49. Uridylate kinase (dUMP), EC 2.7.4.9
   ATP + DUMP ⇌ ADP + DUDP  (cytosol)
   Genes: WP_038003203.1

50. Nucleoside-diphosphate kinase (ATP:dUDP), EC 2.7.4.6
   ATP + DUDP ⇌ ADP + DUTP  (cytosol)
   Genes: WP_038006416.1 or WP_058122565.1

51. DUTP diphosphatase, EC 3.6.1.23
   DUTP + H2O → DUMP + H+ + Diphosphate  (cytosol)
   Genes: WP_058124357.1

52. Nucleoside triphosphate pyrophosphorylase (ctp), EC 3.6.1.8
   CTP + H2O → CMP + H+ + Diphosphate  (cytosol)
   Genes: WP_058123202.1 or WP_058123845.1 or WP_058124075.1

53. Ribonucleoside triphosphate reductase  CTP, EC 1.17.4.2
   CTP + Reduced thioredoxin → DCTP + H2O + Oxidized thioredoxin  (cytosol)
   Genes: WP_058123123.1

54. Diguanylate cyclase
   2 GTP → 2 Diphosphate + Cyclic diguanosine monophosphate  (cytosol)
   Genes: WP_058122247.1 or WP_058122579.1 or WP_058122624.1 or WP_058122652.1 or WP_058123082.1 or WP_058124753.1 or WP_058124758.1

55. GTP amine hydrolysis (spontaneous)
   GTP + H+ + H2O → Ammonium + XTP  (cytosol)
   Genes: none (spontaneous)

56. Nucleoside triphosphate pyrophosphorylase (xtp), EC 3.6.1.66
   H2O + XTP → H+ + Diphosphate + Xanthosine 5'-phosphate  (cytosol)
   Genes: WP_058123523.1

57. Linear diguanylate phosphodiesterase
   H2O + 5-Phosphoguanylyl(3->5)guanosine → 2 GMP + H+  (cytosol)

58. Nucleoside-diphosphate kinase (ATP:GDP), EC 2.7.4.6
   ATP + GDP ⇌ ADP + GTP  (cytosol)
   Genes: WP_038006416.1 or WP_058122565.1

59. Nucleoside-diphosphate kinase (ATP:UDP), EC 2.7.4.6
   ATP + UDP ⇌ ADP + UTP  (cytosol)
   Genes: WP_038006416.1 or WP_058122565.1

60. Nucleoside triphosphate pyrophosphorylase (utp), EC 3.6.1.8
   H2O + UTP → H+ + Diphosphate + UMP  (cytosol)
   Genes: WP_058123845.1

61. Ribonucleoside triphosphate reductase  UTP, EC 1.17.4.2
   Reduced thioredoxin + UTP → DUTP + H2O + Oxidized thioredoxin  (cytosol)
   Genes: WP_058123123.1

62. Nicotinate-nucleotide adenylyltransferase, EC 2.7.7.18
   ATP + H+ + Nicotinate D-ribonucleotide ⇌ Deamino-NAD+ + Diphosphate  (cytosol)
   Genes: WP_058122283.1

63. 5'-nucleotidase (CMP), EC 3.1.3.91
   CMP + H2O → Cytidine + Phosphate  (cytosol)
   Genes: WP_058124116.1

64. Cytidine deaminase, EC 3.5.4.5
   Cytidine + H+ + H2O → Ammonium + Uridine  (cytosol)
   Genes: WP_058123995.1

65. ATP:cytidine 5'-phosphotransferase, EC 2.7.1.48
   ATP + Cytidine → ADP + CMP + H+  (cytosol)
   Genes: WP_058124107.1

66. Cytidine kinase (GTP), EC 2.7.1.48
   Cytidine + GTP → CMP + GDP + H+  (cytosol)
   Genes: WP_058124107.1

67. 5'-nucleotidase (AMP), EC 3.1.3.5
   AMP + H2O → Adenosine + Phosphate  (cytosol)
   Genes: WP_058124116.1

68. Adenosine deaminase, EC 3.5.4.4
   Adenosine + H+ + H2O → Inosine + Ammonium  (cytosol)
   Genes: WP_058123992.1

69. Inosine hydrolase, EC 3.2.2.8
   H2O + Inosine → Hypoxanthine + D-Ribose  (cytosol)
   Genes: WP_058123846.1

70. Insosine kinase, EC 2.7.1.73
   ATP + Inosine → ADP + H+ + IMP  (cytosol)
   Genes: WP_058124391.1

71. Adenosine kinase, EC 2.7.1.74
   Adenosine + ATP → ADP + AMP + H+  (cytosol)
   Genes: WP_058122565.1 or WP_058124614.1

72. Nucleoside-triphosphatase (GTP), EC 3.6.5.6
   GTP + H2O → GDP + H+ + Phosphate  (cytosol)
   Genes: WP_058122561.1

73. Nucleoside triphosphate pyrophosphorylase (gtp), EC 3.6.1.8
   GTP + H2O → GMP + H+ + Diphosphate  (cytosol)
   Genes: WP_058123202.1 or WP_058123845.1

74. Nucleoside triphosphate pyrophosphorylase (atp), EC 3.6.1.8
   ATP + H2O → AMP + H+ + Diphosphate  (cytosol)
   Genes: WP_058123845.1

75. Ribonucleoside-diphosphate reductase (ADP), EC 1.17.4.1
   ADP + Reduced thioredoxin → DADP + H2O + Oxidized thioredoxin  (cytosol)
   Genes: WP_038005607.1 or WP_038007616.1 or WP_058123885.1 or WP_058124485.1

76. Deoxyadenylate kinase, EC 2.7.4.3
   ATP + DAMP ⇌ ADP + DADP  (cytosol)
   Genes: WP_058122565.1 or WP_058122933.1 or WP_058124614.1

77. Nucleoside-diphosphate kinase (ATP:dADP), EC 2.7.4.6
   ATP + DADP ⇌ ADP + DATP  (cytosol)
   Genes: WP_038006416.1 or WP_058122565.1

78. Nucleoside triphosphate pyrophosphorylase (datp), EC 3.6.1.19
   DATP + H2O → DAMP + H+ + Diphosphate  (cytosol)
   Genes: WP_058123845.1

79. 5'-nucleotidase (dAMP), EC 3.1.3.89
   DAMP + H2O → Deoxyadenosine + Phosphate  (cytosol)
   Genes: WP_058124116.1

80. Deoxyadenosine deaminase, EC 3.5.4.4
   Deoxyadenosine + H+ + H2O → Deoxyinosine + Ammonium  (cytosol)
   Genes: WP_058123992.1

81. Ribonucleoside-diphosphate reductase (GDP), EC 1.17.4.1
   GDP + Reduced thioredoxin → DGDP + H2O + Oxidized thioredoxin  (cytosol)
   Genes: WP_038005607.1 or WP_038007616.1 or WP_058123885.1 or WP_058124485.1

82. Deoxyguanylate kinase (dGMP:ATP), EC 2.7.4.8
   ATP + DGMP ⇌ ADP + DGDP  (cytosol)
   Genes: WP_058123764.1

83. Nucleoside-diphosphate kinase (ATP:dGDP), EC 2.7.4.6
   ATP + DGDP ⇌ ADP + DGTP  (cytosol)
   Genes: WP_038006416.1 or WP_058122565.1

84. Nucleoside triphosphate pyrophosphorylase (dgtp), EC 3.6.1.19
   DGTP + H2O → DGMP + H+ + Diphosphate  (cytosol)
   Genes: WP_058123202.1 or WP_058123845.1

85. 5'-nucleotidase (dGMP), EC 3.1.3.89
   DGMP + H2O → Deoxyguanosine + Phosphate  (cytosol)
   Genes: WP_058124116.1

86. Nucleoside triphosphate tripolyhydrolase, EC 3.1.5.1
   DGTP + H2O → Deoxyguanosine + Inorganic triphosphate  (cytosol)
   Genes: WP_058123941.1

87. Ribonucleoside-diphosphate reductase (UDP), EC 1.17.4.1
   Reduced thioredoxin + UDP → DUDP + H2O + Oxidized thioredoxin  (cytosol)
   Genes: WP_038005607.1 or WP_038007616.1 or WP_058123885.1 or WP_058124485.1

88. Ribonucleoside triphosphate reductase  ATP, EC 1.17.4.2
   ATP + Reduced thioredoxin → DATP + H2O + Oxidized thioredoxin  (cytosol)
   Genes: WP_058123123.1

89. Ribonucleoside triphosphate reductase  GTP, EC 1.17.4.2
   GTP + Reduced thioredoxin → DGTP + H2O + Oxidized thioredoxin  (cytosol)
   Genes: WP_058123123.1

90. DTMP kinase, EC 2.7.4.9
   ATP + DTMP ⇌ ADP + DTDP  (cytosol)
   Genes: WP_072936637.1

91. Nucleoside-diphosphate kinase (ATP:dTDP), EC 2.7.4.6
   ATP + DTDP ⇌ ADP + DTTP  (cytosol)
   Genes: WP_038006416.1 or WP_058122565.1

92. Nucleoside triphosphate pyrophosphorylase (dttp), EC 3.6.1.19
   DTTP + H2O → DTMP + H+ + Diphosphate  (cytosol)
   Genes: WP_058123845.1

93. 5'-nucleotidase (dTMP), EC 3.1.3.89
   DTMP + H2O → Phosphate + Thymidine  (cytosol)
   Genes: WP_058124116.1

94. Thymidine kinase (ATP:thymidine), EC 2.7.1.21
   ATP + Thymidine → ADP + DTMP + H+  (cytosol)
   Genes: WP_058124553.1

Genes: WP_058123992.1, WP_058124322.1, WP_058122565.1, WP_058124614.1, WP_058124567.1, WP_038004050.1, WP_058124805.1, WP_058123995.1, WP_058124107.1, WP_058123954.1, WP_058122933.1, WP_058123764.1, WP_058122247.1, WP_058122579.1, WP_058122624.1, WP_058122652.1, WP_058123082.1, WP_058124753.1, WP_058124758.1, WP_072936637.1, WP_058124553.1, WP_058123994.1, WP_058124328.1, WP_058124342.1, WP_058124357.1, WP_058124391.1, WP_058124643.1, WP_038003493.1, WP_058122661.1, WP_058124470.1, WP_058124471.1, WP_058123846.1, WP_038006416.1, WP_058122283.1, WP_058124116.1, WP_058122561.1, WP_058123202.1, WP_058123845.1, WP_058123523.1, WP_058124075.1, WP_058123941.1, WP_058124120.1, WP_038005607.1, WP_038007616.1, WP_058123885.1, WP_058124485.1, WP_058123123.1, WP_038003203.1, WP_058123991.1, WP_058122646.1